Organism: Alteromonas genovensis. Proteins placed by automatic annotation (unreviewed entries).

Sub-pathway: 2-oxobutanoate from L-threonine
Step 1 of 1: threonine ammonia-lyase (EC 4.3.1.19). Genes: ilvA (GTQ48_16445, A0A6N9TIG3)
  L-threonine = 2-oxobutanoate + NH4(+) [RHEA:22108]

Sub-pathway: L-isoleucine from 2-oxobutanoate
Step 1 of 4: acetolactate synthase (EC 2.2.1.6). Genes: ilvN (GTQ48_12400, A0A6N9TGN1), GTQ48_12405 (A0A6N9TGQ3)
  2 pyruvate + H(+) = (2S)-2-acetolactate + CO2 [RHEA:25249]
Step 2 of 4: ketol-acid reductoisomerase (NADP(+)) (EC 1.1.1.86); ketol-acid reductoisomerase [NAD(P)(+)] (EC 1.1.1.383). Genes: ilvC (GTQ48_16420, A0A6N9TKU2)
  (2R)-2,3-dihydroxy-3-methylbutanoate + NADP(+) = (2S)-2-acetolactate + NADPH + H(+) [RHEA:22068]
Step 3 of 4: dihydroxy-acid dehydratase (EC 4.2.1.9). Genes: ilvD (GTQ48_16440, A0A6N9TMN0)
  (2R,3R)-2,3-dihydroxy-3-methylpentanoate = (S)-3-methyl-2-oxopentanoate + H2O [RHEA:27694]
  (2R)-2,3-dihydroxy-3-methylbutanoate = 3-methyl-2-oxobutanoate + H2O [RHEA:24809]
Step 4 of 4: branched-chain-amino-acid transaminase (EC 2.6.1.42). Genes: GTQ48_02830 (A0A6N9TG06)
  L-valine + 2-oxoglutarate = 3-methyl-2-oxobutanoate + L-glutamate [RHEA:24813]
  L-isoleucine + 2-oxoglutarate = (S)-3-methyl-2-oxopentanoate + L-glutamate [RHEA:24801]
  L-leucine + 2-oxoglutarate = 4-methyl-2-oxopentanoate + L-glutamate [RHEA:18321]

Pathway: L-isoleucine biosynthesis (amino-acid biosynthesis) in Alteromonas genovensis.
